Streptomycin biosynthesis - Arthrobacter sunyaminii
KEGG pathway asun00521
Organism: Arthrobacter sunyaminii (Prokaryotes > Bacteria > Actinomycetota > Arthrobacter)
The steps and any description are KEGG's general ones. This genome's genes are matched to them by orthology.
Class: Metabolism > Biosynthesis of other secondary metabolites

Streptomycin is an aminocyclitol-aminoglycoside antibiotic produced by Streptomyces griseus. Streptomycin consists of aminocyclitol (streptidine), 6-deoxyhexose (streptose), and N-methyl-L-glucosamine moieties, which are formed by independent biosynthetic pathways. All of the moieties are derived from D-glucose. The streptidine moiety is synthesized via myo-inositol, which is then oxidized at C-1 and transaminated to give scyllo-inosamine. After phosphorylation, the compound is transamidinated by arginine. The same procedure is repeated at the C-3 position. The streptose moiety is made from D-glucose via a dTDP-glucose pathway. The exact biosynthetic route for the N-methyl-L-glucosamine moiety is unknown, though the biosynthetic gene cluster have been proposed.

dTDP-L-Rha biosynthesis, Glc-1P => dTDP-L-Rha (module M00793, complete in this genome)
Step 1: D-Glucose 1-phosphate => dTDP-glucose. dTTP + D-Glucose 1-phosphate <=> Diphosphate + dTDP-glucose (R02328, EC 2.7.7.24). Catalysed by glucose-1-phosphate thymidylyltransferase: rfbA (KG104_13230).
Step 2: dTDP-glucose => dTDP-4-oxo-6-deoxy-D-glucose. dTDP-glucose <=> dTDP-4-oxo-6-deoxy-D-glucose + H2O (R06513, EC 4.2.1.46). Catalysed by dTDP-glucose 4,6-dehydratase: rfbB (KG104_13220).
Step 3: dTDP-4-oxo-6-deoxy-D-glucose <=> dTDP-4-dehydro-beta-L-rhamnose (R06514, EC 5.1.3.13). Catalysed by dTDP-4-dehydrorhamnose 3,5-epimerase/reductase: KG104_13215.
Step 4: dTDP-4-dehydro-beta-L-rhamnose => dTDP-L-rhamnose. dTDP-L-rhamnose + NADP+ <=> dTDP-4-dehydro-beta-L-rhamnose + NADPH + H+ (R02777, EC 1.1.1.133). Catalysed by dTDP-4-dehydrorhamnose 3,5-epimerase/reductase: KG104_13215.

Further reactions
D-Glucose 1-phosphate <=> D-Glucose 6-phosphate (R08639, EC 5.4.2.2). Catalysed by phosphoglucomutase: pgm (KG104_00370).
D-Glucose 6-phosphate <=> 1D-myo-Inositol 3-phosphate (R07324, EC 5.5.1.4). Catalysed by myo-inositol-1-phosphate synthase: KG104_17810, KG104_00860.
1D-myo-Inositol 3-phosphate => myo-Inositol. 1D-myo-Inositol 3-phosphate + H2O <=> myo-Inositol + Orthophosphate (R01187, EC 3.1.3.25). Catalysed by myo-inositol-1(or 4)-monophosphatase: KG104_05520.
myo-Inositol => 2,4,6/3,5-Pentahydroxycyclohexanone. myo-Inositol + NAD+ <=> 2,4,6/3,5-Pentahydroxycyclohexanone + NADH + H+ (R01183, EC 1.1.1.18). Catalysed by myo-inositol 2-dehydrogenase / D-chiro-inositol 1-dehydrogenase: KG104_08045.
D-Glucose => D-Glucose 6-phosphate. ATP + D-Glucose <=> ADP + D-Glucose 6-phosphate (R00299, EC 2.7.1.2). Catalysed by glucokinase: KG104_03075, KG104_06735.

Compounds on the reference map, across all species
D-Glucose; D-Glucose 6-phosphate; D-Glucose 1-phosphate; myo-Inositol; Streptomycin; dTDP-4-dehydro-beta-L-rhamnose; 2,4,6/3,5-Pentahydroxycyclohexanone; dTDP-glucose; Streptidine 6-phosphate; Streptomycin 6-phosphate; 1-Amino-1-deoxy-scyllo-inositol; Dihydrostreptomycin 6-phosphate; 1-Amino-1-deoxy-scyllo-inositol 4-phosphate; 1-Guanidino-1-deoxy-scyllo-inositol 4-phosphate; 1D-1-Guanidino-3-amino-1,3-dideoxy-scyllo-inositol; dTDP-L-rhamnose; dTDP-L-dihydrostreptose; 1D-myo-Inositol 3-phosphate; 1-Guanidino-1-deoxy-scyllo-inositol; 1D-1-Guanidino-1-deoxy-3-dehydro-scyllo-inositol; O-(1->4)-alpha-L-Dihydrostreptosyl-streptidine 6-phosphate; NDP-N-methyl-L-glucosamine; N1-Amidinostreptamine 6-phosphate; dTDP-4-oxo-6-deoxy-D-glucose

Modules complete in this genome
dTDP-L-Rha biosynthesis, Glc-1P => dTDP-L-Rha (M00793)

Related pathways
Polyketide sugar unit biosynthesis
